Organism: Hymenobacter crusticola. Proteins placed by automatic annotation (unreviewed entries).

Sub-pathway: L-glutamate 5-semialdehyde from L-glutamate
Step 1 of 2: glutamate 5-kinase (EC 2.7.2.11). Genes: proB (BXP70_14600, A0A243WDX6)
  L-glutamate + ATP = L-glutamyl 5-phosphate + ADP [RHEA:14877]
Step 2 of 2: glutamate-5-semialdehyde dehydrogenase (EC 1.2.1.41). Genes: proA (BXP70_14595, A0A243WC97)
  L-glutamate 5-semialdehyde + phosphate + NADP(+) = L-glutamyl 5-phosphate + NADPH + H(+) [RHEA:19541]

Sub-pathway: L-proline from L-glutamate 5-semialdehyde
Step 1 of 1: pyrroline-5-carboxylate reductase (EC 1.5.1.2). Genes: proC (BXP70_01100, A0A243WK98)
  L-proline + NAD(+) = (S)-1-pyrroline-5-carboxylate + NADH + 2 H(+) [RHEA:14105]
  L-proline + NADP(+) = (S)-1-pyrroline-5-carboxylate + NADPH + 2 H(+) [RHEA:14109]

Not placed at a step:
Other members. Genes: BXP70_01610 (A0A243WJC2)

Pathway: L-proline biosynthesis (amino-acid biosynthesis) in Hymenobacter crusticola.
